Sec pathway in Candidatus Beckwithbacteria bacterium GW2011 GWC1 49 16

Genome GCA_001029675.1 (Other_Bacteria); 5 of 9 orthologous groups present.

- SecA, Preprotein translocase subunit SecA (COG0653): UY43_C0001G0851 (AKM79567.1, 896 aa)
- SecE, Preprotein translocase subunit SecE (COG0690): UY43_C0001G0300 (AKM79045.1, 62 aa)
- SecG, Protein translocase subunit SecG (COG1314): UY43_C0001G0508 (AKM79231.1, 69 aa)
- SecY, Preprotein translocase subunit SecY (COG0201): UY43_C0001G1000 (AKM79714.1, 426 aa)
- YidC, Membrane protein insertase Oxa1/YidC/SpoIIIJ (COG0706): UY43_C0001G1121 (AKM79834.1, 262 aa)
Not found in this genome: SecB (COG1952), Srp (COG0541), FtsY (COG0552), Oxa1 (COG1422)
